One subsystem of EMBL GEMs Nocardia arizonensis W9405, a genome-scale metabolic model of Nocardia arizonensis W9405: 7 reactions and 1 gene.
The model file names no subsystems; reactions are grouped by the subsystem or pathway that their identifiers have in BiGG, VMH, KEGG or MetaCyc, so a group may be only a fragment of its pathway.

1. FMN dependent monooxygenase  ethanesulfonate
   O2 + Ethanesulfonate + Flavin mononucleotide reduced -> Acetaldehyde + FMN + H+ + H2O + Sulfite  (cytosol)
   Genes: WP_054815472.1

2. FmnRD dependent monooxygenase  methanesulfonate
   Methanesulfonate + O2 + Flavin mononucleotide reduced -> Formaldehyde + FMN + H+ + H2O + Sulfite  (cytosol)
   Genes: WP_054815472.1

3. FMN dependent monooxygenase  butanesulfonate
   O2 + Butanesulfonate + Flavin mononucleotide reduced -> Butanal + FMN + H+ + H2O + Sulfite  (cytosol)
   Genes: WP_054815472.1

4. FMN dependent monooxygenase  hexanesulfonate
   O2 + Flavin mononucleotide reduced + Hexanesulfonate -> FMN + H+ + H2O + Sulfite + Hexanal  (cytosol)
   Genes: WP_054815472.1

5. FMN dependent monooxygenase  taurine
   O2 + Taurine + Flavin mononucleotide reduced -> FMN + H+ + H2O + Sulfite + Aminoacetaldehyde  (cytosol)
   Genes: WP_054815472.1

6. FMN dependent monooxygenase  sulfoacetate
   O2 + Flavin mononucleotide reduced + Sulfoacetate -> FMN + Glyoxylate + H+ + H2O + Sulfite  (cytosol)
   Genes: WP_054815472.1

7. FMN dependent monooxygenase  isethionate
   O2 + Flavin mononucleotide reduced + Isethionate -> FMN + Glycolaldehyde + H+ + H2O + Sulfite  (cytosol)
   Genes: WP_054815472.1

Subsystem: Phosphate and sulfur